Organism: Demequina mangrovi. Proteins placed by automatic annotation (unreviewed entries).

Sub-pathway: (S)-tetrahydrodipicolinate from L-aspartate
Step 1 of 4: aspartate kinase (EC 2.7.2.4). Genes: SAMN05421637_0788 (A0A1H6W0P2)
  L-aspartate + ATP = 4-phospho-L-aspartate + ADP [RHEA:23776]
Step 2 of 4: aspartate-semialdehyde dehydrogenase (EC 1.2.1.11). Genes: asd (SAMN05421637_0787, A0A1H6W0M1)
  L-aspartate 4-semialdehyde + phosphate + NADP(+) = 4-phospho-L-aspartate + NADPH + H(+) [RHEA:24284]
Step 3 of 4: 4-hydroxy-tetrahydrodipicolinate synthase (EC 4.3.3.7). Genes: dapA (SAMN05421637_1949, A0A1H6Z5N8)
  L-aspartate 4-semialdehyde + pyruvate = (2S,4S)-4-hydroxy-2,3,4,5-tetrahydrodipicolinate + H2O + H(+) [RHEA:34171]
Step 4 of 4: 4-hydroxy-tetrahydrodipicolinate reductase (EC 1.17.1.8). Genes: dapB (SAMN05421637_1962, A0A1H6Z4H2)
  (S)-2,3,4,5-tetrahydrodipicolinate + NAD(+) + H2O = (2S,4S)-4-hydroxy-2,3,4,5-tetrahydrodipicolinate + NADH + H(+) [RHEA:35323]
  (S)-2,3,4,5-tetrahydrodipicolinate + NADP(+) + H2O = (2S,4S)-4-hydroxy-2,3,4,5-tetrahydrodipicolinate + NADPH + H(+) [RHEA:35331]

Sub-pathway: LL-2,6-diaminopimelate from (S)-tetrahydrodipicolinate (succinylase route)
Step 1 of 3: 2,3,4,5-tetrahydropyridine-2,6-dicarboxylate N-succinyltransferase (EC 2.3.1.117). Genes: dapD (SAMN05421637_1481, A0A1H6YBL6)
  (S)-2,3,4,5-tetrahydrodipicolinate + succinyl-CoA + H2O = (S)-2-succinylamino-6-oxoheptanedioate + CoA [RHEA:17325]

Sub-pathway: DL-2,6-diaminopimelate from LL-2,6-diaminopimelate
Step 1 of 1: diaminopimelate epimerase (EC 5.1.1.7). Genes: dapF (SAMN05421637_1927, A0A1H6Z1Y8)
  (2S,6S)-2,6-diaminopimelate = meso-2,6-diaminopimelate [RHEA:15393]

Sub-pathway: L-lysine from DL-2,6-diaminopimelate
Step 1 of 1: diaminopimelate decarboxylase (EC 4.1.1.20). Genes: lysA (SAMN05421637_1193, A0A1H6WY66)
  meso-2,6-diaminopimelate + H(+) = L-lysine + CO2 [RHEA:15101]

Pathway: L-lysine biosynthesis via DAP pathway (amino-acid biosynthesis) in Demequina mangrovi.
